Organism: Rhodococcus spelaei. Proteins placed by automatic annotation (unreviewed entries).

Sub-pathway: succinyl-CoA from 2-oxoglutarate (dehydrogenase route)
Step 1 of 1: dihydrolipoyllysine-residue succinyltransferase (EC 2.3.1.61); oxoglutarate dehydrogenase (succinyl-transferring) (EC 1.2.4.2); 2-oxoglutarate decarboxylase (EC 4.1.1.71); 2-hydroxy-3-oxoadipate synthase (EC 2.2.1.5). Genes: FK531_20925 (A0A541AZT3)
  N(6)-[(R)-dihydrolipoyl]-L-lysyl-[protein] + succinyl-CoA = N(6)-[(R)-S(8)-succinyldihydrolipoyl]-L-lysyl-[protein] + CoA [RHEA:15213]
  N(6)-[(R)-lipoyl]-L-lysyl-[protein] + 2-oxoglutarate + H(+) = N(6)-[(R)-S(8)-succinyldihydrolipoyl]-L-lysyl-[protein] + CO2 [RHEA:12188]
  2-oxoglutarate + H(+) = succinate semialdehyde + CO2 [RHEA:10524]
  glyoxylate + 2-oxoglutarate + H(+) = 2-hydroxy-3-oxoadipate + CO2 [RHEA:14341]

Sub-pathway: succinate from succinyl-CoA (ligase route)
Step 1 of 1: succinate--CoA ligase (ADP-forming) (EC 6.2.1.5); succinate--CoA ligase (GDP-forming) (EC 6.2.1.4). Genes: sucD (FK531_05270, A0A541BP01), sucC (FK531_05275, A0A541BP97)
  succinate + ATP + CoA = succinyl-CoA + ADP + phosphate [RHEA:17661]
  GTP + succinate + CoA = succinyl-CoA + GDP + phosphate [RHEA:22120]

Sub-pathway: fumarate from succinate (eukaryal route)
Step 1 of 1: succinate dehydrogenase (EC 1.3.5.1). Genes: FK531_19115 (A0A541B0Y3)
  a quinone + succinate = fumarate + a quinol [RHEA:40523]

Sub-pathway: (S)-malate from fumarate
Step 1 of 1: fumarate hydratase (EC 4.2.1.2). Genes: fumC (FK531_04280, A0A541BNK2)
  (S)-malate = fumarate + H2O [RHEA:12460]

Sub-pathway: oxaloacetate from (S)-malate (quinone route)
Step 1 of 1: malate dehydrogenase (quinone) (EC 1.1.5.4). Genes: mqo (FK531_15840, A0A541B403)
  (S)-malate + a quinone = a quinol + oxaloacetate [RHEA:46012]

Sub-pathway: isocitrate from oxaloacetate
Step 1 of 2: citrate synthase (unknown stereospecificity) (EC 2.3.3.16); citrate (Si)-synthase (EC 2.3.3.1). Genes: FK531_05330 (A0A541BP15), FK531_05830 (A0A541BPA7)
  oxaloacetate + acetyl-CoA + H2O = citrate + CoA + H(+) [RHEA:16845]
Step 2 of 2: aconitate hydratase (EC 4.2.1.3); 2-methylisocitrate dehydratase (EC 4.2.1.99). Genes: acnA (FK531_18445, A0A541B2F3)
  citrate = D-threo-isocitrate [RHEA:10336]
  (2S,3R)-3-hydroxybutane-1,2,3-tricarboxylate = 2-methyl-cis-aconitate + H2O [RHEA:17941]

Not placed at a step:
Other members. Genes: FK531_05850 (A0A541BPB0)

Pathway: tricarboxylic acid cycle (carbohydrate metabolism) in Rhodococcus spelaei.
